9627 (GEMsforTrophicLevels): Galactose metabolism
Organism: Vulpes vulpes
18 reactions and 30 genes.

reaction | equation | compartment | EC | gene rule | PMID
HMR_3944 | glucose-1-phosphate + H+ + UTP -> PPi + UDP-glucose | cytosol | 2.7.7.9 | UGP2 | 223665, 4433565, 4436332, 6318818, 6320876, 8612650
HMR_4128 | UDP-galactose <-> UDP-glucose | cytosol | 5.1.3.2 | GALE | 191453, 845161
HMR_4130 | ATP + galactose -> ADP + alpha-D-galactose-1-phosphate + H+ | cytosol | 2.7.1.6 | GALK1 or GALK2 | -
HMR_4303 | H2O + sucrose -> fructose + glucose | extracellular | 3.2.1.10, 3.2.1.20, 3.2.1.48 | GANC or GAA or MGAM or SI | 12055199
HMR_4832 | 3-keto-beta-D-galactose + glucose <-> 3-ketolactose + H2O | extracellular | 3.2.1.23 | LCT and GLB1 and TMPPE and GLB1L | 3109378
HMR_4831: Lactose: (Acceptor) 3-Oxidoreductase | lactose + NAD+ <-> 3-ketolactose + H+ + NADH | extracellular | 1.1.99.13 | - | -
HMR_4414 | ATP + galactose -> ADP + galactose-1-phosphate + H+ | cytosol | 2.7.1.6 | GALK1 or GALK2 or FAM227B | 8908517
HMR_4415 | H2O + lactose -> galactose + glucose | extracellular | 3.2.1.23, 3.2.1.108 | LCT and GLB1 and TMPPE and GLB1L | 6786877
HMR_4416 | galactosylglycerol + H2O -> galactose + glycerol | extracellular | 3.2.1.22, 3.2.1.23 | GLA or GLB1 | 3569296
HMR_7674 | glucose + UDP-galactose -> H+ + lactose + UDP | Golgi apparatus | 2.4.1.22 | B4GALT2 or LALBA or B4GALT1 | -
HMR_8761: Ketohexokinase | ATP + D-tagatose -> ADP + D-tagatose-6-phosphate + H+ | cytosol | 2.7.1.3 | KHK | -
HMR_4774 | CDP + H+ + tagatose-1,6-bisphosphate <-> CTP + D-tagatose-6-phosphate | cytosol | 2.7.1.11 | ENSVVUG00000007269 or PFKP or PFKM or PFKL | 131802, 1810251, 193556, 2987258, 6091737
HMR_4775 | D-tagatose-6-phosphate + ITP <-> H+ + IDP + tagatose-1,6-bisphosphate | cytosol | 2.7.1.11 | ENSVVUG00000007269 or PFKP or PFKM or PFKL | 131802, 1810251
HMR_8762: Fructose-Bisphosphate Aldolase | D-tagatose-6-phosphate <-> DHAP + glyceraldehyde | cytosol | 4.1.2.13 | ENSVVUG00000005547 or ENSVVUG00000006551 or ALDOC or ALDOB or LOC112927592 or ALDOA or ENSVVUG00000028260 | -
FBA5: D-Tagatose 1-Phosphate D-Glyceraldehyde-3-Phosphate-Lyase | D-Tagatose 1-Phosphate <-> DHAP + glyceraldehyde | cytosol | 4.1.2.13 | ALDOB | 2996495, 6284103, 6298387
HMR_8764 | H2O + lactose -> galactose + glucose | lysosome | 3.2.1.108 | LCT | -
HMR_8766 | galactose + H+ + NADPH <-> galactitol + NADP+ | cytosol | 1.1.1.21 | ENSVVUG00000013064 | -
KHK3: Ketohexokinase (D-Tagatose) | ATP + D-tagatose -> ADP + H+ + D-Tagatose 1-Phosphate | cytosol | 2.7.1.3 | KHK | 2996495, 6284103, 6298387

Genes: UGP2, GALE, GALK1, GALK2, GANC, GAA, MGAM, SI, FAM227B, LCT, GLB1, TMPPE, GLB1L, GLA, ENSVVUG00000007269, PFKP, PFKM, PFKL, B4GALT2, LALBA, B4GALT1, KHK, ENSVVUG00000005547, ENSVVUG00000006551, ALDOC, ALDOB, LOC112927592, ALDOA, ENSVVUG00000028260, ENSVVUG00000013064